A KEGG organism pathway
Organism: Brevundimonas pondensis (Prokaryotes > Bacteria > Alphaproteobacteria > Brevundimonas)
Genes are placed on KEGG's reference pathway by orthology. The organism may not use every step.

## Reactions
* Acetyl phosphate <=> Acetate. ATP + Acetate <=> ADP + Acetyl phosphate (R00315, EC 2.7.2.1). Catalysed by acetate kinase: IFE19_05355.
* L-Glutamate => 2-Oxoglutarate. L-Glutamate + NAD+ + H2O <=> 2-Oxoglutarate + Ammonia + NADH + H+ (R00243, EC 1.4.1.2). Catalysed by glutamate dehydrogenase: IFE19_16650.
* Taurine => 5-L-Glutamyl-taurine. (5-L-Glutamyl)-peptide + Taurine <=> Peptide + 5-L-Glutamyl-taurine (R01687, EC 2.3.2.2). Catalysed by gamma-glutamyltranspeptidase / glutathione hydrolase: ggt (IFE19_04680), IFE19_12585, IFE19_14800.
* L-Alanine <=> Pyruvate. L-Alanine + NAD+ + H2O <=> Pyruvate + Ammonia + NADH + H+ (R00396, EC 1.4.1.1). Catalysed by alanine dehydrogenase: ald (IFE19_15195).

Name of this pathway: Taurine and hypotaurine metabolism - Brevundimonas pondensis
KEGG pathway bpon00430
Class: Metabolism > Metabolism of other amino acids
